Succinyl-CoA degradation in Gordonia namibiensis NBRC 108229

Class: Ketone metabolism. Proteins placed by automatic annotation (unreviewed entries).

Other members. Genes: GONAM_20_00330 (K6XQ03)
